Pathway: Peroxisome - Formosa sp. Hel1_33_131
KEGG pathway for04146
Organism: Formosa sp. Hel1_33_131 (Prokaryotes > Bacteria > Bacteroidota > Formosa)
Genes are placed on KEGG's reference pathway by orthology. The organism may not use every step.
Class: Cellular Processes > Transport and catabolism

Peroxisomes are essential organelles that play a key role in redox signalling and lipid homeostasis. They contribute to many crucial metabolic processes such as fatty acid oxidation, biosynthesis of ether lipids and free radical detoxification. The biogenesis of peroxisomes starts with the early peroxins PEX3, PEX16 and PEX19 and proceeds via several steps. The import of membrane proteins into peroxisomes needs PEX19 for recognition, targeting and insertion via docking at PEX3. Matrix proteins in the cytosol are recognized by peroxisomal targeting signals (PTS) and transported to the docking complex at the peroxisomal membrane. Peroxisomes' deficiencies lead to severe and often fatal inherited peroxisomal disorders (PD). PDs are usually classified in two groups. The first group is disorders of peroxisome biogenesis which include Zellweger syndrome, and the second group is single peroxisomal enzyme deficiencies.

## Genes
  FORMB_23730: long-chain-fatty-acid-CoA ligase [K01897; EC 6.2.1.3]
  FORMB_08610: mevalonate kinase [K00869; EC 2.7.1.36]
  FORMB_04170: isocitrate dehydrogenase [K00031; EC 1.1.1.42]
  FORMB_05100: hydroxymethylglutaryl-CoA lyase [K01640; EC 4.1.3.4]
  FORMB_23620: superoxide dismutase [K04565; EC 1.15.1.1]
  FORMB_11750: superoxide dismutase [K04564; EC 1.15.1.1]
